LPS lipid A biosynthesis in Levilactobacillus paucivorans

Class: Bacterial outer membrane biogenesis. Proteins placed by automatic annotation (unreviewed entries).

Member: UDP-N-acetylglucosamine diphosphorylase (EC 2.7.7.23); glucosamine-1-phosphate N-acetyltransferase (EC 2.3.1.157). Genes: glmU (IV54_GL000304, A0A0R2LPX5)
  N-acetyl-alpha-D-glucosamine 1-phosphate + UTP + H(+) = UDP-N-acetyl-alpha-D-glucosamine + diphosphate [RHEA:13509]
  alpha-D-glucosamine 1-phosphate + acetyl-CoA = N-acetyl-alpha-D-glucosamine 1-phosphate + CoA + H(+) [RHEA:13725]
